PpGpp biosynthesis in Salmonella enterica subsp. enterica serovar Poona

Class: Purine metabolism. Proteins placed by automatic annotation (unreviewed entries).

Sub-pathway: ppGpp from GDP
Step 1 of 1: guanosine-3',5'-bis(diphosphate) 3'-diphosphatase (EC 3.1.7.2). Genes: C9F07_32825 (A0A4Z0KGF2)
  guanosine 3',5'-bis(diphosphate) + H2O = GDP + diphosphate + H(+) [RHEA:14253]
